Organism: Actinomyces gaoshouyii. Proteins placed by automatic annotation (unreviewed entries).

Sub-pathway: L-serine from 3-phospho-D-glycerate
Step 2 of 3: phosphoserine transaminase (EC 2.6.1.52). Genes: serC (GCM10011612_02080, A0A8H9LE22)
  O-phospho-L-serine + 2-oxoglutarate = 3-phosphooxypyruvate + L-glutamate [RHEA:14329]
  4-(phosphooxy)-L-threonine + 2-oxoglutarate = (R)-3-hydroxy-2-oxo-4-phosphooxybutanoate + L-glutamate [RHEA:16573]
Step 3 of 3: phosphoserine phosphatase (EC 3.1.3.3). Genes: serB (GCM10011612_09870, A0A8H9H8E6)
  O-phospho-L-serine + H2O = L-serine + phosphate [RHEA:21208]
  O-phospho-D-serine + H2O = D-serine + phosphate [RHEA:24873]

Pathway: L-serine biosynthesis (amino-acid biosynthesis) in Actinomyces gaoshouyii.
